Fatty acid biosynthesis in Ruegeria marisrubri

Class: Lipid metabolism. Proteins placed by automatic annotation (unreviewed entries).

Member: enoyl-[acyl-carrier-protein] reductase (NADH) (EC 1.3.1.9). Genes: AVO45_04700 (A0A0X3U426), AVO45_02850 (A0A117KH51)
  a 2,3-saturated acyl-[ACP] + NAD(+) = a (2E)-enoyl-[ACP] + NADH + H(+) [RHEA:10240]
Member: beta-ketoacyl-[acyl-carrier-protein] synthase III (EC 2.3.1.180). Genes: fabH (AVO45_07315, A0A0X3U5G5)
  malonyl-[ACP] + acetyl-CoA + H(+) = 3-oxobutanoyl-[ACP] + CO2 + CoA [RHEA:12080]
Member: 3-hydroxyacyl-[acyl-carrier-protein] dehydratase (EC 4.2.1.59). Genes: AVO45_04710 (A0A0X3TXH8)
  a (3R)-hydroxyacyl-[ACP] = a (2E)-enoyl-[ACP] + H2O [RHEA:13097]
Member: 3-oxoacyl-[acyl-carrier-protein] reductase (EC 1.1.1.100). Genes: AVO45_06800 (A0A0X3TYQ8)
  a (3R)-hydroxyacyl-[ACP] + NADP(+) = a 3-oxoacyl-[ACP] + NADPH + H(+) [RHEA:17397]
Member: beta-ketoacyl-[acyl-carrier-protein] synthase I (EC 2.3.1.41); beta-ketoacyl-[acyl-carrier-protein] synthase II (EC 2.3.1.179). Genes: AVO45_06820 (A0A0X3TYE9)
  a fatty acyl-[ACP] + malonyl-[ACP] + H(+) = a 3-oxoacyl-[ACP] + holo-[ACP] + CO2 [RHEA:22836]
  (9Z)-hexadecenoyl-[ACP] + malonyl-[ACP] + H(+) = 3-oxo-(11Z)-octadecenoyl-[ACP] + holo-[ACP] + CO2 [RHEA:55040]
Other members. Genes: AVO45_12715 (A0A0X3TK89), acpP (AVO45_06805, A0A0X3TYB3)
